Sphingolipid metabolism in Panurus biarmicus

Class: Lipid metabolism. Proteins placed by automatic annotation (unreviewed entries).

Member: sphingomyelin phosphodiesterase (EC 3.1.4.12). Genes: Smpd3 (PANBIA_R01124, A0A7K6MI73)
  a sphingomyelin + H2O = phosphocholine + an N-acylsphing-4-enine + H(+) [RHEA:19253]
  an N-(acyl)-sphingosylphosphocholine + H2O = an N-acyl-sphingoid base + phosphocholine + H(+) [RHEA:45300]
  1-O-octadecyl-sn-glycero-3-phosphocholine + H2O = 1-O-octadecyl-sn-glycerol + phosphocholine + H(+) [RHEA:39923]
  a sphingosylphosphocholine + H2O = a sphingoid base + phosphocholine + H(+) [RHEA:45296]
  1-hexadecanoyl-sn-glycero-3-phosphocholine + H2O = 1-hexadecanoyl-sn-glycerol + phosphocholine + H(+) [RHEA:41119]
  N-(hexadecanoyl)-sphing-4-enine-1-phosphocholine + H2O = N-hexadecanoylsphing-4-enine + phosphocholine + H(+) [RHEA:45644]
  N-(tetracosanoyl)-sphing-4-enine-1-phosphocholine + H2O = N-tetracosanoyl-sphing-4-enine + phosphocholine + H(+) [RHEA:45324]
  N-(15Z-tetracosenoyl)sphing-4-enine-1-phosphocholine + H2O = N-(15Z-tetracosenoyl)-sphing-4-enine + phosphocholine + H(+) [RHEA:45320]
Member: ceramidase (EC 3.5.1.23). Genes: Acer1 (PANBIA_R06265, A0A7K6MNJ2)
  an N-acylsphing-4-enine + H2O = sphing-4-enine + a fatty acid [RHEA:20856]
  N-(9Z-octadecenoyl)-sphing-4-enine + H2O = sphing-4-enine + (9Z)-octadecenoate [RHEA:41299]
  an N-acylsphinganine + H2O = sphinganine + a fatty acid [RHEA:33551]
Member. Genes: Cers4 (PANBIA_R12315, A0A7K6M298), Cers2 (PANBIA_R12367, A0A7K6M8H9), Cers3 (PANBIA_R11780, A0A7K6MD40), Cers5 (PANBIA_R04593, A0A7K6MG77)
  sphinganine + octadecanoyl-CoA = N-(octadecanoyl)-sphinganine + CoA + H(+) [RHEA:36547]
Member. Genes: Ugcg (PANBIA_R10757, A0A7K6MTS5)
  N-(9Z-octadecenoyl)-sphing-4-enine + UDP-alpha-D-xylose = beta-D-xylosyl-(1<->1')-N-(9Z-octadecenoyl)-sphing-4-enine + UDP + H(+) [RHEA:70247]
  UDP-alpha-D-xylose + an N-acylsphing-4-enine = a beta-D-xylosyl-(1<->1')-N-acylsphing-4-enine + UDP + H(+) [RHEA:70243]
Other members. Genes: Sptssb_1 (PANBIA_R12823, A0A7K6MF90), Sptssb_0 (PANBIA_R07650, A0A7K6MH50), Sptssa (PANBIA_R13004, A0A7K6MIP4)
